Complex: Predicted complex IMMP1L-TMEM248-TSPAN5
Organism: Homo sapiens
Complex Portal accession: CPX-25025

Components:
1. TSPAN5 (Tetraspanin-5, UniProt P62079)
2. IMMP1L (Mitochondrial inner membrane protease subunit 1, UniProt Q96LU5)
3. TMEM248 (Transmembrane protein 248, UniProt Q9NWD8)

hu.MAP: huMAP3_12254.1
Evidence: machine learning method evidence used in automatic assertion (ECO:0008004)